Nucleotide Salvage Pathway in Ehrlichia chaffeensis str Arkansas
Subsystem of EMBL GEMs Ehrlichia chaffeensis str Arkansas, a genome-scale metabolic model of Ehrlichia chaffeensis str Arkansas. It holds 47 reactions and 17 genes.
The model file names no subsystems; reactions are grouped by the subsystem or pathway that their identifiers have in BiGG, VMH, KEGG or MetaCyc, so a group may be only a fragment of its pathway.

reaction | equation | compartment | EC | gene rule | PMID
Adenylate kinase | AMP + ATP <=> 2 ADP | cytosol | 2.7.4.3 | WP_011452596.1 | -
Adentylate kinase (GTP) | AMP + GTP <=> ADP + GDP | cytosol | 2.7.4.4 | WP_011452596.1 | -
Adentylate kinase (ITP) | AMP + ITP <=> ADP + IDP | cytosol | - | WP_011452596.1 | -
Adenine phosphoribosyltransferase | Adenine + 5-Phospho-alpha-D-ribose 1-diphosphate => AMP + Diphosphate | cytosol | 2.4.2.8 | - | -
Cytidylate kinase (CMP) | ATP + CMP <=> ADP + CDP | cytosol | 2.7.4.25 | WP_006010278.1 or WP_006011252.1 | -
Nucleoside-diphosphate kinase (ATP:CDP) | ATP + CDP <=> ADP + CTP | cytosol | 2.7.4.6 | WP_006011293.1 | -
Ribonucleoside triphosphate reductase  CTP | CTP + Reduced thioredoxin => DCTP + H2O + Oxidized thioredoxin | cytosol | 1.17.4.2 | WP_006010513.1 | -
DCTP deaminase | DCTP + H+ + H2O => DUTP + Ammonium | cytosol | 3.5.4.13 | WP_011452519.1 | -
DUTP diphosphatase | DUTP + H2O => DUMP + H+ + Diphosphate | cytosol | 3.6.1.23 | WP_006011929.1 | -
Uridylate kinase (dUMP) | ATP + DUMP <=> ADP + DUDP | cytosol | 2.7.4.9 | WP_006010009.1 or WP_006010278.1 or WP_006011252.1 | -
Nucleoside-diphosphate kinase (ATP:dUDP) | ATP + DUDP <=> ADP + DUTP | cytosol | 2.7.4.6 | WP_006011293.1 | -
Nucleoside-diphosphate kinase (ATP:dCDP) | ATP + DCDP <=> ADP + DCTP | cytosol | 2.7.4.6 | WP_006011293.1 | -
Ribonucleoside-diphosphate reductase (CDP) | CDP + Reduced thioredoxin => DCDP + H2O + Oxidized thioredoxin | cytosol | 1.17.4.1 | WP_006010513.1 or (WP_006011033.1 and WP_011452799.1) | -
Cytidylate kinase (dCMP) | ATP + DCMP <=> ADP + DCDP | cytosol | 2.7.4.25 | WP_006010278.1 or WP_006011252.1 | -
Deoxyadenylate kinase | ATP + DAMP <=> ADP + DADP | cytosol | 2.7.4.3 | WP_006011295.1 or WP_011452596.1 | -
Nucleoside-diphosphate kinase (ATP:dADP) | ATP + DADP <=> ADP + DATP | cytosol | 2.7.4.6 | WP_006011293.1 | -
Deoxyguanylate kinase (dGMP:ATP) | ATP + DGMP <=> ADP + DGDP | cytosol | 2.7.4.8 | WP_011452533.1 | -
Nucleoside-diphosphate kinase (ATP:dGDP) | ATP + DGDP <=> ADP + DGTP | cytosol | 2.7.4.6 | WP_006011293.1 | -
Nucleoside triphosphate tripolyhydrolase | DGTP + H2O => Deoxyguanosine + Inorganic triphosphate | cytosol | 3.1.5.1 | WP_006009867.1 | -
Diguanylate cyclase | 2 GTP => 2 Diphosphate + Cyclic diguanosine monophosphate | cytosol | - | WP_006011054.1 or WP_044148019.1 | -
Linear diguanylate phosphodiesterase | H2O + 5-Phosphoguanylyl(3->5)guanosine => 2 GMP + H+ | cytosol | - | - | -
Guanylate kinase (GMP:ATP) | ATP + GMP <=> ADP + GDP | cytosol | 2.7.4.8 | WP_011452533.1 | -
Nucleoside-diphosphate kinase (ATP:GDP) | ATP + GDP <=> ADP + GTP | cytosol | 2.7.4.6 | WP_006011293.1 | -
Nucleoside-diphosphate kinase (ATP:UDP) | ATP + UDP <=> ADP + UTP | cytosol | 2.7.4.6 | WP_006011293.1 | -
Ribonucleoside triphosphate reductase  UTP | Reduced thioredoxin + UTP => DUTP + H2O + Oxidized thioredoxin | cytosol | 1.17.4.2 | WP_006010513.1 | -
Nicotinate-nucleotide adenylyltransferase | ATP + H+ + Nicotinate D-ribonucleotide <=> Deamino-NAD+ + Diphosphate | cytosol | 2.7.7.18 | WP_011452821.1 | -
5'-nucleotidase (XMP) | H2O + Xanthosine 5'-phosphate => Phosphate + Xanthosine | cytosol | 3.1.3.5 | WP_011452815.1 | -
5'-nucleotidase (dIMP) | DIMP + H2O => Deoxyinosine + Phosphate | cytosol | - | WP_011452815.1 | -
5'-nucleotidase (UMP) | H2O + UMP => Phosphate + Uridine | cytosol | 3.1.3.5 | WP_011452815.1 | -
5'-nucleotidase (dCMP) | DCMP + H2O => Deoxycytidine + Phosphate | cytosol | 3.1.3.89 | WP_011452815.1 | -
5'-nucleotidase (CMP) | CMP + H2O => Cytidine + Phosphate | cytosol | 3.1.3.91 | WP_011452815.1 | -
Cytidine kinase (GTP) | Cytidine + GTP => CMP + GDP + H+ | cytosol | 2.7.1.48 | - | -
5'-nucleotidase (AMP) | AMP + H2O => Adenosine + Phosphate | cytosol | 3.1.3.5 | WP_011452815.1 | -
Adenosine kinase | Adenosine + ATP => ADP + AMP + H+ | cytosol | 2.7.1.74 | WP_011452596.1 | -
5'-nucleotidase (dGMP) | DGMP + H2O => Deoxyguanosine + Phosphate | cytosol | 3.1.3.89 | WP_011452815.1 | -
Ribonucleoside-diphosphate reductase (ADP) | ADP + Reduced thioredoxin => DADP + H2O + Oxidized thioredoxin | cytosol | 1.17.4.1 | WP_006010513.1 or (WP_006011033.1 and WP_011452799.1) | -
Ribonucleoside-diphosphate reductase (GDP) | GDP + Reduced thioredoxin => DGDP + H2O + Oxidized thioredoxin | cytosol | 1.17.4.1 | WP_006010513.1 or (WP_006011033.1 and WP_011452799.1) | -
Ribonucleoside-diphosphate reductase (UDP) | Reduced thioredoxin + UDP => DUDP + H2O + Oxidized thioredoxin | cytosol | 1.17.4.1 | WP_006010513.1 or (WP_006011033.1 and WP_011452799.1) | -
Ribonucleoside triphosphate reductase  ATP | ATP + Reduced thioredoxin => DATP + H2O + Oxidized thioredoxin | cytosol | 1.17.4.2 | WP_006010513.1 | -
Ribonucleoside triphosphate reductase  GTP | GTP + Reduced thioredoxin => DGTP + H2O + Oxidized thioredoxin | cytosol | 1.17.4.2 | WP_006010513.1 | -
UMP kinase | ATP + UMP <=> ADP + UDP | cytosol | 2.7.4.4 | WP_006010278.1 or WP_006011252.1 | -
DTMP kinase | ATP + DTMP <=> ADP + DTDP | cytosol | 2.7.4.9 | WP_006010009.1 | -
Nucleoside-diphosphate kinase (ATP:dTDP) | ATP + DTDP <=> ADP + DTTP | cytosol | 2.7.4.6 | WP_006011293.1 | -
Insosine kinase | ATP + Inosine => ADP + H+ + IMP | cytosol | 2.7.1.73 | - | -
5'-nucleotidase (IMP) | H2O + IMP => Inosine + Phosphate | cytosol | 3.1.3.5 | WP_011452815.1 | -
5'-nucleotidase (dTMP) | DTMP + H2O => Phosphate + Thymidine | cytosol | 3.1.3.89 | WP_011452815.1 | -
Thymidine kinase (ATP:thymidine) | ATP + Thymidine => ADP + DTMP + H+ | cytosol | 2.7.1.21 | - | -

Genes: WP_011452596.1, WP_006010278.1, WP_006011252.1, WP_006011295.1, WP_011452519.1, WP_011452533.1, WP_006011054.1, WP_044148019.1, WP_006010009.1, WP_006011929.1, WP_006011293.1, WP_011452821.1, WP_011452815.1, WP_006009867.1, WP_006010513.1, WP_006011033.1, WP_011452799.1